Organism: Marinobacter flavimaris. Proteins placed by automatic annotation (unreviewed entries).

Member: glycine hydroxymethyltransferase (EC 2.1.2.1). Genes: glyA (DXI23_17175, A0A3D8GZ65)
  (6R)-5,10-methylene-5,6,7,8-tetrahydrofolate + glycine + H2O = (6S)-5,6,7,8-tetrahydrofolate + L-serine [RHEA:15481]
Member: methylenetetrahydrofolate reductase (NADH) (EC 1.5.1.54); methylenetetrahydrofolate reductase [NAD(P)H] (EC 1.5.1.20). Genes: metF (DXI23_10520, A0A3D8H2S2)
  (6S)-5-methyl-5,6,7,8-tetrahydrofolate + NAD(+) = (6R)-5,10-methylene-5,6,7,8-tetrahydrofolate + NADH + H(+) [RHEA:19821]
Member: formate--tetrahydrofolate ligase (EC 6.3.4.3). Genes: fhs (DXI23_09795, A0A3D8H368)
  (6S)-5,6,7,8-tetrahydrofolate + formate + ATP = (6R)-10-formyltetrahydrofolate + ADP + phosphate [RHEA:20221]
Member: methenyltetrahydrofolate cyclohydrolase (EC 3.5.4.9); methylenetetrahydrofolate dehydrogenase (NADP(+)) (EC 1.5.1.5). Genes: folD (DXI23_02605, A0A3D8H8F8)
  (6R)-5,10-methenyltetrahydrofolate + H2O = (6R)-10-formyltetrahydrofolate + H(+) [RHEA:23700]
  (6R)-5,10-methylene-5,6,7,8-tetrahydrofolate + NADP(+) = (6R)-5,10-methenyltetrahydrofolate + NADPH [RHEA:22812]
Other members. Genes: DXI23_09800 (A0A3D8H293)

Pathway: tetrahydrofolate interconversion (one-carbon metabolism) in Marinobacter flavimaris.
